Organism: Nicator chloris. Proteins placed by automatic annotation (unreviewed entries).

Sub-pathway: lanosterol from farnesyl diphosphate
Step 1 of 3: squalene synthase (EC 2.5.1.21). Genes: Fdft1 (NICCHL_R12009, A0A852HVA9)
  2 (2E,6E)-farnesyl diphosphate + NADPH + H(+) = squalene + 2 diphosphate + NADP(+) [RHEA:32295]
  2 (2E,6E)-farnesyl diphosphate + NADH + H(+) = squalene + 2 diphosphate + NAD(+) [RHEA:32299]
  presqualene diphosphate + NADH + H(+) = squalene + diphosphate + NAD(+) [RHEA:22228]
  2 (2E,6E)-farnesyl diphosphate = presqualene diphosphate + diphosphate [RHEA:22672]
  presqualene diphosphate + NADPH + H(+) = squalene + diphosphate + NADP(+) [RHEA:22232]

Pathway: lanosterol biosynthesis (terpene metabolism) in Nicator chloris.
